Organism: Ovis aries

Receptors in cell-cell communication lists:
- CD69: listed by ConnectomeDB2025; inferred from the human pair; PMID 28783682

Ligand: MRCL3